Hydrogen sulfide biosynthesis in Methylobacterium oryzihabitans

Class: Sulfur metabolism. Proteins placed by automatic annotation (unreviewed entries).

Sub-pathway: sulfite from sulfate
Step 1 of 3: sulfate adenylyltransferase (EC 2.7.7.4). Genes: cysD (EOE48_10220, A0A437P914)
  sulfate + ATP + H(+) = adenosine 5'-phosphosulfate + diphosphate [RHEA:18133]

Sub-pathway: hydrogen sulfide from sulfite (NADPH route)
Step 1 of 1: assimilatory sulfite reductase (NADPH) (EC 1.8.1.2). Genes: EOE48_10205 (A0A437P8Y0), cysI (EOE48_10200, A0A437P901)
  hydrogen sulfide + 3 NADP(+) + 3 H2O = sulfite + 3 NADPH + 4 H(+) [RHEA:13801]
